Organism: Flintibacter hominis. Proteins placed by automatic annotation (unreviewed entries).

Sub-pathway: L-cysteine from L-serine
Step 1 of 2: serine O-acetyltransferase (EC 2.3.1.30). Genes: cysE (H8S11_02240, A0A8J6M5M3)
  L-serine + acetyl-CoA = O-acetyl-L-serine + CoA [RHEA:24560]
Step 2 of 2: cysteine synthase (EC 2.5.1.47). Genes: cysK (H8S11_00805, A0A8J6J7G8), cysK (H8S11_05325, A0A8J6M7Z4)
  O-acetyl-L-serine + hydrogen sulfide = L-cysteine + acetate [RHEA:14829]

Pathway: L-cysteine biosynthesis (amino-acid biosynthesis) in Flintibacter hominis.
